EMBL GEMs Flavobacterium fluvii DSM 19978: Alanine and Aspartate Metabolism
Organism: Flavobacterium fluvii DSM 19978
7 reactions and 9 genes.
The model file names no subsystems; reactions are grouped by the subsystem or pathway that their identifiers have in BiGG, VMH, KEGG or MetaCyc, so a group may be only a fragment of its pathway.

reaction | equation | compartment | EC | gene rule | PMID
Alanine racemase | L-Alanine <=> D-Alanine | cytosol | 5.1.1.1 | WP_073367389.1 | -
L-alanine transaminase | 2-Oxoglutarate + L-Alanine <=> L-Glutamate + Pyruvate | cytosol | 2.6.1.2 | WP_073367034.1 or WP_073370154.1 | -
Aspartate transaminase | 2-Oxoglutarate + L-Aspartate <=> L-Glutamate + Oxaloacetate | cytosol | 2.6.1.1 | WP_073367034.1 or WP_073368432.1 or WP_073369902.1 or WP_073370154.1 | -
L-asparaginase | L-Asparagine + H2O => L-Aspartate + Ammonium | periplasm | 3.5.1.38 | WP_073368070.1 | -
L-asparaginase | L-Asparagine + H2O => L-Aspartate + Ammonium | cytosol | 3.5.1.38 | WP_073368070.1 | -
Asparagine synthase (glutamine-hydrolysing) | L-Aspartate + ATP + L-Glutamine + H2O => AMP + L-Asparagine + L-Glutamate + H+ + Diphosphate | cytosol | 6.3.5.4 | WP_073369869.1 or WP_073371904.1 | -
L-aspartate oxidase | L-Aspartate + H2O + O2 => Hydrogen peroxide + Ammonium + Oxaloacetate | cytosol | 1.4.3.2 | WP_073369627.1 | -